One subsystem of 9541 (GEMsforTrophicLevels), a genome-scale metabolic model of Macaca fascicularis: 32 reactions and 13 genes.

reaction | equation | compartment | EC | gene rule | PMID
HMR_8264 | GDP-L-fucose + type I A glycolipid → fucacgalfucgalacglcgalgluside heparan sulfate + GDP + H+ | Golgi apparatus | 2.4.1.65 | ENSMFAG00000003882 or FUT5 | -
HMR_8268 | GDP-L-fucose + type I B glycolipid → fucgalfucgalacglcgalgluside heparan sulfate + GDP + H+ | Golgi apparatus | 2.4.1.65 | ENSMFAG00000003882 or FUT5 | -
HMR_8275 | LacCer pool + UDP-N-acetylglucosamine → H+ + lc3Cer + UDP | Golgi apparatus | 2.4.1.206 | B3GNT5 | -
HMR_8276 | lc3Cer + UDP-galactose → H+ + lc4Cer + UDP | Golgi apparatus | 2.4.1.- | B3GALT5 | -
HMR_8262 | GDP-L-fucose + lc4Cer → GDP + H+ + type I H glycolipid | Golgi apparatus | 2.4.1.69 | FUT1 or LOC102121606 | -
3-Galactosyl-N-Acetylglucosaminide 4-Alpha-L-Fucosyltransferase | GDP-L-fucose + type I H glycolipid → GDP + glycolipid + H+ | Golgi apparatus | 2.4.1.65 | ENSMFAG00000003882 or FUT5 | -
Fucosyltransferase 3 (Galactoside 3 (4)-L-Fucosyltransferase, Lewis Blood Group Included) 1 | GDP-L-fucose + type I H glycolipid → GDP + H+ + Leb Glycolipid | Golgi apparatus | 2.4.1.65 | ENSMFAG00000003882 | 12424536, 12493760, 1977660
HMR_8318 | CMP-N-acetylneuraminate + lc4Cer → acngalacglcgalgluside heparan sulfate + CMP + H+ | Golgi apparatus | 2.4.99.6 | ST3GAL3 or ST3GAL4 | -
HMR_8319 | acngalacglcgalgluside heparan sulfate + GDP-L-fucose → GDP + H+ + IV3Neu5Ac,III4Fuc-Lc4Cer | Golgi apparatus | - | ENSMFAG00000003882 | -
HMR_8278 | lactoneotetraosylceramide + UDP-N-acetylglucosamine → H+ + nLc5Cer + UDP | Golgi apparatus | 2.4.1.- | B3GNT2 | -
HMR_8280 | GDP-L-fucose + lactoneotetraosylceramide → GDP + H+ + type II H glycolipid | Golgi apparatus | 2.4.1.69 | FUT1 or LOC102121606 | -
HMR 8287 | GDP-L-fucose + type II H glycolipid → GDP + glycolipid + H+ | Golgi apparatus | 2.4.1.- | FUT9 | -
Alpha- (1, 3)-Fucosyltransferase | GDP-L-fucose + type II H glycolipid → GDP + H+ + Ley Glycolipid | Golgi apparatus | 2.4.1.152 | FUT9 | 10386598
HMR_8286 | galacgalfuc12gal14acglcgalgluside heparan sulfate + GDP-L-fucose → GDP + H+ + type III H glycolipid | Golgi apparatus | 2.4.1.69 | FUT1 or LOC102121606 | -
HMR_8291 | GDP-L-fucose + nLc6Cer → GDP + H+ + VI2Fuc-nLc6 | Golgi apparatus | 2.4.1.69 | FUT1 or LOC102121606 | -
HMR_8330 | GDP-L-fucose + VI2Fuc-nLc6 → fucfucgalacglcgal14acglcgalgluside heparan sulfate + GDP + H+ | Golgi apparatus | 2.4.1.- | FUT9 | -
HMR_8331 | fucfucgalacglcgal14acglcgalgluside heparan sulfate + GDP-L-fucose → fucfucfucgalacglcgal14acglcgalgluside heparan sulfate + GDP + H+ | Golgi apparatus | 2.4.1.- | FUT9 | -
HMR_8294 | galacgalfucgalacglcgal14acglcgalgluside heparan sulfate + GDP-L-fucose → fucgalacgalfucgalacglcgal14acglcgalgluside heparan sulfate + GDP + H+ | Golgi apparatus | 2.4.1.69 | FUT1 or LOC102121606 | -
HMR_8305 | nLc6Cer + UDP-N-acetylglucosamine → H+ + nLc7Cer + UDP | Golgi apparatus | - | B3GNT2 | -
HMR_8307 | GDP-L-fucose + nLc8Cer → fucgalacglc13galacglcgal14acglcgalgluside heparan sulfate + GDP + H+ | Golgi apparatus | 2.4.1.- | FUT9 | -
HMR_8308 | fucgalacglc13galacglcgal14acglcgalgluside heparan sulfate + GDP-L-fucose → fucfucgalacglc13galacglcgal14acglcgalgluside heparan sulfate + GDP + H+ | Golgi apparatus | 2.4.1.- | FUT9 | -
HMR_8309 | fucfucgalacglc13galacglcgal14acglcgalgluside heparan sulfate + GDP-L-fucose → fucfucfucgalacglc13galacglcgal14acglcgalgluside heparan sulfate + GDP + H+ | Golgi apparatus | 2.4.1.- | FUT9 | -
HMR_8316 | nLc6Cer + UDP-N-acetylglucosamine → G00077 + H+ + UDP | Golgi apparatus | 2.4.1.150 | GCNT2 | -
HMR_8322 | GDP-L-fucose + lactoneotetraosylceramide → GDP + H+ + lacto-N-fucopentaosyl-III-ceramide | Golgi apparatus | 2.4.1.- | FUT9 | -
HMR_8325 | CMP-N-acetylneuraminate + lactoneotetraosylceramide → CMP + H+ + sialyl-3-paragloboside | Golgi apparatus | 2.4.99.10 | ST3GAL6 | -
HMR_8326 | GDP-L-fucose + sialyl-3-paragloboside → GDP + H+ + IV3NeuAc,III3Fuc-nLc4Cer | Golgi apparatus | 2.4.1.- | FUT9 | -
HMR_8327 | CMP-N-acetylneuraminate + sialyl-3-paragloboside → 3,8-LD1 + CMP + H+ | Golgi apparatus | 2.4.99.- | ST8SIA5 | -
HMR_8332 | GDP-L-fucose + nLc6Cer → GDP + H+ + V3Fuc-nLc6Cer | Golgi apparatus | 2.4.1.- | FUT9 | -
HMR_8333 | GDP-L-fucose + V3Fuc-nLc6Cer → fucfuc132galacglcgal14acglcgalgluside heparan sulfate + GDP + H+ | Golgi apparatus | 2.4.1.- | FUT9 | -
HMR_8334 | GDP-L-fucose + nLc6Cer → GDP + H+ + III3Fuc-nLc6Cer | Golgi apparatus | 2.4.1.- | FUT9 | -
HMR_8337 | CMP-N-acetylneuraminate + nLc6Cer → CMP + H+ + VI3NeuAc-nLc6Cer | Golgi apparatus | 2.4.99.10 | ST3GAL6 | -
Galactoside 2-Alpha-L-Fucosyltransferase 1 | 2 GDP-L-fucose + I-Antigen → fucfucgalacglcgalacglcgal14acglcgalgluside heparan sulfate + 2 GDP + 2 H+ | Golgi apparatus | 2.4.1.69 | FUT1 | 2118655

Subsystem: Blood group biosynthesis